L-methionine biosynthesis via de novo pathway in Idiomarina fontislapidosi

Class: Amino-acid biosynthesis. Proteins placed by automatic annotation (unreviewed entries).

Sub-pathway: L-homoserine from L-aspartate
Step 1 of 3: aspartate kinase (EC 2.7.2.4). Genes: CWE25_03480 (A0A432Y992)
  L-aspartate + ATP = 4-phospho-L-aspartate + ADP [RHEA:23776]
Step 1 of 3: aspartate kinase (EC 2.7.2.4); homoserine dehydrogenase (EC 1.1.1.3). Genes: CWE25_10570 (A0A432XSS9)
  L-aspartate + ATP = 4-phospho-L-aspartate + ADP [RHEA:23776]
  L-homoserine + NAD(+) = L-aspartate 4-semialdehyde + NADH + H(+) [RHEA:15757]
  L-homoserine + NADP(+) = L-aspartate 4-semialdehyde + NADPH + H(+) [RHEA:15761]
Step 2 of 3: aspartate-semialdehyde dehydrogenase (EC 1.2.1.11). Genes: asd (CWE25_00735, A0A432YB38)
  L-aspartate 4-semialdehyde + phosphate + NADP(+) = 4-phospho-L-aspartate + NADPH + H(+) [RHEA:24284]
